Glyoxylate cycle in Flexivirga oryzae

Class: Carbohydrate metabolism. Proteins placed by automatic annotation (unreviewed entries).

Sub-pathway: (S)-malate from isocitrate
Step 2 of 2: malate synthase (EC 2.3.3.9). Genes: FHU39_001004 (A0A839MZX8)
  glyoxylate + acetyl-CoA + H2O = (S)-malate + CoA + H(+) [RHEA:18181]
